β-alanine biosynthesis II

Organism: Amborella trichopoda
Source: AmborellaCyc enzyme list, placed on PMN pathways by enzyme name (computationally predicted pathway/genome database)

Reaction steps:
1. coenzyme A + propanoate + ATP => propanoyl-CoA + diphosphate + AMP (EC 6.2.1.17; PROPIONATE--COA-LIGASE-RXN)
   enzyme: propanoate:CoA ligase (AMP-forming), encoded by V1.0_SCAFFOLD00006.289
2. propanoyl-CoA + an oxidized electron-transfer flavoprotein + H+ => acryloyl-CoA + a reduced electron-transfer flavoprotein (EC 1.3.8.1; PROPCOASYN-RXN)
   no enzyme is linked to this step in the database
3. acryloyl-CoA + H2O <=> 3-hydroxypropanoyl-CoA (EC 4.2.1.116; RXN-6383)
   no enzyme is linked to this step in the database
4. 3-hydroxypropanoyl-CoA + H2O => H+ + 3-hydroxypropanoate + coenzyme A (EC 3.1.2.4; RXN-6384)
   no enzyme is linked to this step in the database
5. 3-hydroxypropanoate + NAD+ => 3-oxopropanoate + NADH + H+ (EC 1.1.1.59; 3-HYDROXYPROPIONATE-DEHYDROGENASE-RXN)
   no enzyme is linked to this step in the database
6. 3-oxopropanoate + L-alanine => β-alanine + pyruvate (EC 2.6.1.18; 2.6.1.18-RXN)
   no enzyme is linked to this step in the database

Genes (1): V1.0_SCAFFOLD00006.289

Identifier: PWY-3941
Synonyms: β-alanine biosynthesis from proprionate
Pathway class: β Alanine Biosynthesis
Evidence in the reference record: curator inference

Summary (from the reference record of this pathway):
General information: The existence of a biosynthetic pathway from propionate leading to the formation of β-alanine has been shown to exist in bacteria and plants [PMID 13905315]. In several plants, the synthesis of β-alanine from propionate has been shown by radiotracer ([14C]-propionate) experiments [PMID 13905315]. The exact intermediate steps of the biosynthesis are uncertain and almost no enzyme information is available for this pathway at the time of this review.
